SRR22360817_bin.1 (ParkinsonLab/Chicken_microbiome): tRNA charging
Organism: Candidatus Caccopulliclostridium gallistercoris
15 reactions and 15 genes.
The model file names no subsystems; reactions are grouped by the subsystem or pathway that their identifiers have in BiGG, VMH, KEGG or MetaCyc, so a group may be only a fragment of its pathway.

- ATP + L-Tyrosine + tRNA(Tyr) ⇌ AMP + H+ + PPi + L-Tyrosyl-tRNA(Tyr) in the cytosol. L-Tyrosine:tRNA(Tyr) ligase (AMP-forming) (EC 6.1.1.1), encoded by k141_131251_2487_1282. KEGG R02918; MetaNetX MNXR105001.
- ATP + L-Alanine + tRNA(Ala) ⇌ AMP + H+ + PPi + L-Alanyl-tRNA in the cytosol. L-Alanine:tRNA(Ala) ligase (AMP-forming) (EC 6.1.1.7), encoded by k141_208055_1730_3. KEGG R03038; MetaNetX MNXR107903.
- ATP + L-Arginine + tRNA(Arg) ⇌ AMP + H+ + PPi + L-Arginyl-tRNA in the cytosol. L-Arginine:tRNA(Arg) ligase (AMP-forming) (EC 6.1.1.19), encoded by k141_75937_3516_5123. KEGG R03646; MetaNetX MNXR95950.
- ATP + L-Asparagine + tRNA(Asn) ⇌ AMP + H+ + PPi + Asn-tRNA(Asn) in the cytosol. L-Asparagine:tRNA(Asn) ligase (AMP-forming) (EC 6.1.1.22), encoded by k141_34638_1677_295. KEGG R03648; MetaNetX MNXR96064.
- ATP + L-Cysteine + tRNA(Cys) ⇌ AMP + H+ + PPi + L-Cysteinyl-tRNA(Cys) in the cytosol. L-Cysteine:tRNA(Cys) ligase (AMP-forming) (EC 6.1.1.16), encoded by k141_51753_4639_3272. KEGG R03650; MetaNetX MNXR97018.
- ATP + L-Isoleucine + tRNA(Ile) → AMP + H+ + PPi + L-Isoleucyl-tRNA(Ile) in the cytosol. L-Isoleucine:tRNA(Ile) ligase (AMP-forming) (EC 6.1.1.5), encoded by k141_65308_4120_7143 or k141_88617_2433_94. KEGG R03656; MetaNetX MNXR100820.
- ATP + L-Methionine + tRNA(Met) ⇌ AMP + H+ + PPi + L-Methionyl-tRNA in the cytosol. L-Methionine:tRNAMet ligase (AMP-forming) (EC 6.1.1.10), encoded by k141_186454_7346_5679. KEGG R03659; MetaNetX MNXR101488.
- ATP + L-Proline + tRNA(Pro) ⇌ AMP + 2 H+ + PPi + L-Prolyl-tRNA(Pro) in the cytosol. L-Proline:tRNA(Pro) ligase (AMP-forming) (EC 6.1.1.15), encoded by k141_87691_13520_11838. KEGG R03661; MetaNetX MNXR103208.
- ATP + L-Serine + tRNA(Ser) ⇌ AMP + 2 H+ + PPi + L-Seryl-tRNA(Ser) in the cytosol. L-Serine:tRNA(Ser) ligase (AMP-forming) (EC 6.1.1.11), encoded by k141_195146_4948_3677. KEGG R03662; MetaNetX MNXR104350.
- ATP + L-Threonine + tRNA(Thr) ⇌ AMP + 2 H+ + PPi + L-Threonyl-tRNA(Thr) in the cytosol. L-Threonine:tRNA(Thr) ligase (AMP-forming) (EC 6.1.1.3), encoded by k141_80849_21977_20286. KEGG R03663; MetaNetX MNXR104848.
- ATP + L-Tryptophan + tRNA(Trp) → AMP + H+ + PPi + L-Tryptophanyl-tRNA(Trp) in the cytosol. L-Tryptophan -tRNA(Trp) ligase (AMP-forming) (EC 6.1.1.2), encoded by k141_77291_506_1474. KEGG R03664; MetaNetX MNXR104948.
- ATP + L-Valine + tRNA(Val) ⇌ AMP + H+ + PPi + L-Valyl-tRNA(Val) in the cytosol. L-Valine:tRNAVal ligase (AMP-forming) (EC 6.1.1.9), encoded by k141_65308_4120_7143 or k141_88617_2433_94. KEGG R03665; MetaNetX MNXR105186.
- ATP + L-Aspartate + tRNA(Asp) ⇌ AMP + H+ + PPi + L-Aspartyl-tRNA(Asp) in the cytosol. L-Aspartate:tRNA(Asp) ligase (AMP-forming) (EC 6.1.1.23), encoded by k141_34638_2980_1694. KEGG R05577; MetaNetX MNXR96101.
- ATP + L-Glutamate + tRNA-Glu → AMP + H+ + PPi + L-Glutamyl-tRNA-Glu in the cytosol. L-Glutamate:tRNA(Glu) ligase (AMP-forming) (EC 6.1.1.17), encoded by k141_206222_1566_3200. KEGG R05578; MetaNetX MNXR100295.
- ATP + L-Lysine + tRNA(Lys) ⇌ AMP + H+ + PPi + L-Lysine-tRNA (Lys) in the cytosol. Lysyl-tRNA synthetase (EC 6.1.1.6), encoded by k141_159580_1875_346. KEGG R03658; MetaNetX MNXR101264.

Genes: k141_131251_2487_1282, k141_208055_1730_3, k141_75937_3516_5123, k141_34638_1677_295, k141_51753_4639_3272, k141_65308_4120_7143, k141_88617_2433_94, k141_186454_7346_5679, k141_87691_13520_11838, k141_195146_4948_3677, k141_80849_21977_20286, k141_77291_506_1474, k141_34638_2980_1694, k141_206222_1566_3200, k141_159580_1875_346